AGORA2 Kluyvera georgiana ATCC 51603: genome-scale metabolic model of Kluyvera georgiana ATCC 51603 (version 2.01)
AGORA2 reconstructs the metabolism of human-associated microbes: drafts from KBase/ModelSEED refined with the DEMETER pipeline (Heinken et al. 2023, PMID 36658342).

The model has 1727 reactions, 1466 metabolites and 825 genes. Metabolites by compartment: cytoplasm 1114, extracellular 176, periplasm 176.
Reactions are grouped by the subsystem they have in other AGORA2 strains.

Subsystems (reactions, genes):
- Transport, periplasmatic: 386, 0
- Glycerophospholipid metabolism: 191, 26
- Exchange/demand reaction: 187, 105
- Fatty acid synthesis: 119, 8
- Nucleotide interconversion: 67, 43
- Cell wall biosynthesis: 43, 21
- Glycolysis/gluconeogenesis: 31, 42
- Lipopolysaccharide biosynthesis: 30, 20
- Arginine and proline metabolism: 28, 27
- Pentose phosphate pathway: 26, 31
- Vitamin B12 metabolism: 26, 16
- Valine, leucine, and isoleucine metabolism: 25, 23
- Phenylalanine metabolism: 25, 30
- Pyruvate metabolism: 23, 32
- Pyrimidine synthesis: 23, 19
- Ubiquinone and other terpenoid-quinone biosynthesis: 22, 16
- Citric acid cycle: 22, 28
- Methionine and cysteine metabolism: 21, 20
- Folate metabolism: 21, 16
- Glycine, serine, alanine, and threonine metabolism: 19, 23
- Peptide metabolism: 18, 7
- Starch and sucrose metabolism: 18, 20
- NAD metabolism: 18, 16
- Respiration: 18, 9
- Terpenoid backbone biosynthesis: 15, 9
- Aminosugar metabolism: 14, 21
- Fructose and mannose metabolism: 14, 19
- Vitamin B6 metabolism: 13, 12
- Purine synthesis: 13, 13
- Vitamin B2 metabolism: 13, 13
- Pentose and glucuronate interconversions: 12, 13
- Pyrimidine catabolism: 12, 9
- Purine catabolism: 11, 14
- CoA synthesis: 11, 10
- Histidine metabolism: 11, 9
- Tryptophan metabolism: 10, 9
- Alanine and aspartate metabolism: 9, 13
- Heme synthesis: 9, 8
- Lysine metabolism: 9, 9
- Glutathione metabolism: 8, 12
- Glutamate metabolism: 8, 11
- Fatty acid oxidation: 8, 7
- Thiamine metabolism: 8, 9
- Galactose metabolism: 8, 12
- Benzoate degradation: 7, 9
- Tyrosine metabolism: 6, 11
- Glyoxylate and dicarboxylate metabolism: 6, 13
- Unassigned: 6, 7
- Sulfur metabolism: 6, 8
- Ascorbate and aldarate metabolism: 5, 3
- Propanoate metabolism: 5, 7
- Urea cycle: 5, 5
- Biotin metabolism: 5, 8
- Plant polysaccharide degradation: 5, 2
- Others: 5, 4
- Nucleotide salvage pathway: 4, 5
- Cholesterol metabolism: 4, 3
- Inositol phosphate metabolism: 4, 3
- Butanoate metabolism: 3, 5
- Tetrahydrobiopterin metabolism: 3, 2
- ROS detoxification: 3, 4
- Aminobenzoate degradation: 2, 2
- Beta-alanine metabolism: 2, 3
- Biosynthesis of siderophore group nonribosomal peptides: 2, 2
- Nucleotide sugar metabolism: 2, 3
- tRNA Charging: 2, 2
- Drug metabolism: 2, 0
- Nitrogen metabolism: 2, 1
- Carbon fixation pathways in prokaryotes: 1, 2
- Transport, extracellular: 1, 0
- Miscellaneous: 1, 2
- Squalene and cholesterol synthesis: 1, 1
- Oxidative phosphorylation: 1, 2
- Lipoate metabolism: 1, 2
- Selenoamino acid metabolism: 1, 1
- Reactions with no subsystem: 1, 0